Organism: Spirodela polyrhiza
Source: MapMan bin assignment (MapMan store resource 545)

Genes assigned to this bin (1):
- spipo23g0002000

MapMan bin: DNA damage response > nucleotide excision repair (NER) > global genome nucleotide excision repair (GG-NER) > UV-damaged DNA-binding protein (UV-DDB) heterodimer > component DDB2
Identifier: 14.6.1.3.2
Parent bin: DNA damage response > nucleotide excision repair (NER) > global genome nucleotide excision repair (GG-NER) > UV-damaged DNA-binding protein (UV-DDB) heterodimer
